SRR22360836_bin.4 (ParkinsonLab/Chicken_microbiome): Folate biosynthesis
Organism: Massilicoli timonensis
5 reactions.
The model file names no subsystems; reactions are grouped by the subsystem or pathway that their identifiers have in BiGG, VMH, KEGG or MetaCyc, so a group may be only a fragment of its pathway.

reaction | equation | compartment | EC | gene rule | PMID
7,8-dihydropteroate:L-glutamate ligase (ADP-forming) | ATP + L-Glutamate + Dihydropteroate -> Phosphate + H+ + ADP + Dihydrofolate | cytosol | 6.3.2.12 | - | -
Dihydroneopterin monophosphate dephosphorylase | Phosphate + Dihydroneopterin <-> H2O + Dihydroneopterin phosphate | cytosol | 3.6.1.- | - | -
Dihydroneopterin triphosphate pyrophosphatase | H2O + 7,8-Dihydroneopterin 3'-triphosphate -> PPi + H+ + Dihydroneopterin phosphate | cytosol | 3.6.1.-, 3.6.1.67 | - | -
PABB | NH3 + Chorismate <-> H2O + ADC | cytosol | - | - | -
4-amino-4-deoxychorismate pyruvate-lyase | ADC -> H+ + Pyruvate + ABEE | cytosol | 4.1.3.38 | - | -